Fatty acid degradation - Hypericibacter adhaerens
KEGG pathway hadh00071
Organism: Hypericibacter adhaerens (Prokaryotes > Bacteria > Alphaproteobacteria > Hypericibacter)
The steps and any description are KEGG's general ones. This genome's genes are matched to them by orthology.
Class: Metabolism > Lipid metabolism

## beta-Oxidation (module M00087, complete in this genome)
1) Palmitoyl-CoA => trans-Hexadec-2-enoyl-CoA. Palmitoyl-CoA + FAD <=> trans-Hexadec-2-enoyl-CoA + FADH2 (R01279, EC 1.3.8.7). Catalysed by acyl-CoA dehydrogenase: FRZ61_08600, FRZ61_17670, FRZ61_19900, FRZ61_23660, FRZ61_23700, FRZ61_34140, caiA (FRZ61_40770).
2) trans-Hexadec-2-enoyl-CoA <=> (S)-3-Hydroxyhexadecanoyl-CoA. (S)-3-Hydroxyhexadecanoyl-CoA <=> trans-Hexadec-2-enoyl-CoA + H2O (R04738, EC 4.2.1.17). Catalysed by enoyl-CoA hydratase: FRZ61_52780.
3) (S)-3-Hydroxyhexadecanoyl-CoA <=> 3-Oxopalmitoyl-CoA. (S)-3-Hydroxyhexadecanoyl-CoA + NAD+ <=> 3-Oxopalmitoyl-CoA + NADH + H+ (R04737, EC 1.1.1.35). Catalysed by 3-hydroxyacyl-CoA dehydrogenase: FRZ61_47740.
4) 3-Oxopalmitoyl-CoA <=> Tetradecanoyl-CoA + Acetyl-CoA. Tetradecanoyl-CoA + Acetyl-CoA <=> CoA + 3-Oxopalmitoyl-CoA (R03991, EC 2.3.1.16). Catalysed by acetyl-CoA acyltransferase: FRZ61_47730.
5) Tetradecanoyl-CoA => trans-Tetradec-2-enoyl-CoA. Tetradecanoyl-CoA + FAD <=> trans-Tetradec-2-enoyl-CoA + FADH2 (R03990, EC 1.3.8.7). Catalysed by acyl-CoA dehydrogenase: FRZ61_08600, FRZ61_17670, FRZ61_19900, FRZ61_23660, FRZ61_23700, FRZ61_34140, caiA.
6) trans-Tetradec-2-enoyl-CoA <=> (S)-3-Hydroxytetradecanoyl-CoA. (S)-3-Hydroxytetradecanoyl-CoA <=> trans-Tetradec-2-enoyl-CoA + H2O (R04740, EC 4.2.1.17). Catalysed by enoyl-CoA hydratase: FRZ61_52780.
7) (S)-3-Hydroxytetradecanoyl-CoA <=> 3-Oxotetradecanoyl-CoA. (S)-3-Hydroxytetradecanoyl-CoA + NAD+ <=> 3-Oxotetradecanoyl-CoA + NADH (R04739, EC 1.1.1.35). Catalysed by 3-hydroxyacyl-CoA dehydrogenase: FRZ61_47740.
8) 3-Oxotetradecanoyl-CoA <=> Lauroyl-CoA + Acetyl-CoA. Lauroyl-CoA + Acetyl-CoA <=> CoA + 3-Oxotetradecanoyl-CoA (R03858, EC 2.3.1.16). Catalysed by acetyl-CoA acyltransferase: FRZ61_47730.
9) Lauroyl-CoA => 2-trans-Dodecenoyl-CoA. Lauroyl-CoA + FAD <=> 2-trans-Dodecenoyl-CoA + FADH2 (R03857, EC 1.3.8.7). Catalysed by acyl-CoA dehydrogenase: FRZ61_08600, FRZ61_17670, FRZ61_19900, FRZ61_23660, FRZ61_23700, FRZ61_34140, caiA.
10) 2-trans-Dodecenoyl-CoA <=> (S)-3-Hydroxydodecanoyl-CoA. (S)-3-Hydroxydodecanoyl-CoA <=> 2-trans-Dodecenoyl-CoA + H2O (R04170, EC 4.2.1.17). Catalysed by enoyl-CoA hydratase: FRZ61_52780.
11) (S)-3-Hydroxydodecanoyl-CoA <=> 3-Oxododecanoyl-CoA. (S)-3-Hydroxydodecanoyl-CoA + NAD+ <=> 3-Oxododecanoyl-CoA + NADH + H+ (R04741, EC 1.1.1.35). Catalysed by 3-hydroxyacyl-CoA dehydrogenase: FRZ61_47740.
12) 3-Oxododecanoyl-CoA <=> Decanoyl-CoA + Acetyl-CoA. Decanoyl-CoA + Acetyl-CoA <=> CoA + 3-Oxododecanoyl-CoA (R04742, EC 2.3.1.16). Catalysed by acetyl-CoA acyltransferase: FRZ61_47730.
13) Decanoyl-CoA => trans-Dec-2-enoyl-CoA. Decanoyl-CoA + FAD <=> trans-Dec-2-enoyl-CoA + FADH2 (R04754, EC 1.3.8.7). Catalysed by acyl-CoA dehydrogenase: FRZ61_08600, FRZ61_17670, FRZ61_19900, FRZ61_23660, FRZ61_23700, FRZ61_34140, caiA.
14) trans-Dec-2-enoyl-CoA <=> (S)-Hydroxydecanoyl-CoA. (S)-Hydroxydecanoyl-CoA <=> trans-Dec-2-enoyl-CoA + H2O (R04744, EC 4.2.1.17). Catalysed by enoyl-CoA hydratase: FRZ61_52780.
15) (S)-Hydroxydecanoyl-CoA <=> 3-Oxodecanoyl-CoA. (S)-Hydroxydecanoyl-CoA + NAD+ <=> 3-Oxodecanoyl-CoA + NADH + H+ (R04743, EC 1.1.1.35). Catalysed by 3-hydroxyacyl-CoA dehydrogenase: FRZ61_47740.
16) 3-Oxodecanoyl-CoA <=> Octanoyl-CoA + Acetyl-CoA. Octanoyl-CoA + Acetyl-CoA <=> CoA + 3-Oxodecanoyl-CoA (R03778, EC 2.3.1.16). Catalysed by acetyl-CoA acyltransferase: FRZ61_47730.
17) Octanoyl-CoA => trans-Oct-2-enoyl-CoA. Octanoyl-CoA + FAD <=> trans-Oct-2-enoyl-CoA + FADH2 (R03777, EC 1.3.8.7). Catalysed by acyl-CoA dehydrogenase: FRZ61_08600, FRZ61_17670, FRZ61_19900, FRZ61_23660, FRZ61_23700, FRZ61_34140, caiA.
18) trans-Oct-2-enoyl-CoA <=> (S)-3-Hydroxyoctanoyl-CoA. (S)-3-Hydroxyoctanoyl-CoA <=> trans-Oct-2-enoyl-CoA + H2O (R04746, EC 4.2.1.17). Catalysed by enoyl-CoA hydratase: FRZ61_52780.
19) (S)-3-Hydroxyoctanoyl-CoA <=> 3-Oxooctanoyl-CoA. (S)-3-Hydroxyoctanoyl-CoA + NAD+ <=> 3-Oxooctanoyl-CoA + NADH + H+ (R04745, EC 1.1.1.35). Catalysed by 3-hydroxyacyl-CoA dehydrogenase: FRZ61_47740.
20) 3-Oxooctanoyl-CoA <=> Hexanoyl-CoA + Acetyl-CoA. Hexanoyl-CoA + Acetyl-CoA <=> CoA + 3-Oxooctanoyl-CoA (R04747, EC 2.3.1.16). Catalysed by acetyl-CoA acyltransferase: FRZ61_47730.
21) Hexanoyl-CoA => trans-Hex-2-enoyl-CoA. Hexanoyl-CoA + FAD <=> trans-Hex-2-enoyl-CoA + FADH2 (R04751, EC 1.3.8.7). Catalysed by acyl-CoA dehydrogenase: FRZ61_08600, FRZ61_17670, FRZ61_19900, FRZ61_23660, FRZ61_23700, FRZ61_34140, caiA.
22) trans-Hex-2-enoyl-CoA <=> (S)-Hydroxyhexanoyl-CoA. (S)-Hydroxyhexanoyl-CoA <=> trans-Hex-2-enoyl-CoA + H2O (R04749, EC 4.2.1.17). Catalysed by enoyl-CoA hydratase: FRZ61_52780.
23) (S)-Hydroxyhexanoyl-CoA <=> 3-Oxohexanoyl-CoA. (S)-Hydroxyhexanoyl-CoA + NAD+ <=> 3-Oxohexanoyl-CoA + NADH + H+ (R04748, EC 1.1.1.35). Catalysed by 3-hydroxyacyl-CoA dehydrogenase: FRZ61_47740.
24) 3-Oxohexanoyl-CoA <=> Butanoyl-CoA + Acetyl-CoA. Acetyl-CoA + Butanoyl-CoA <=> CoA + 3-Oxohexanoyl-CoA (R01177, EC 2.3.1.16, 2.3.1.9). Catalysed by acetyl-CoA C-acetyltransferase: thlA (FRZ61_06310), FRZ61_17720, yfcY (FRZ61_40530), atoB (FRZ61_44710), FRZ61_51360; acetyl-CoA acyltransferase: FRZ61_47730.
25) Butanoyl-CoA => Crotonoyl-CoA. Butanoyl-CoA + FAD <=> FADH2 + Crotonoyl-CoA (R01175, EC 1.3.8.7). Catalysed by acyl-CoA dehydrogenase: FRZ61_08600, FRZ61_17670, FRZ61_19900, FRZ61_23660, FRZ61_23700, FRZ61_34140, caiA.
26) Crotonoyl-CoA <=> (S)-3-Hydroxybutanoyl-CoA. (S)-3-Hydroxybutanoyl-CoA <=> Crotonoyl-CoA + H2O (R03026, EC 4.2.1.17). Catalysed by enoyl-CoA hydratase: FRZ61_52780.
27) (S)-3-Hydroxybutanoyl-CoA <=> Acetoacetyl-CoA. (S)-3-Hydroxybutanoyl-CoA + NAD+ <=> Acetoacetyl-CoA + NADH + H+ (R01975, EC 1.1.1.35). Catalysed by 3-hydroxyacyl-CoA dehydrogenase: FRZ61_47740.
28) Acetoacetyl-CoA <=> Acetyl-CoA. 2 Acetyl-CoA <=> CoA + Acetoacetyl-CoA (R00238, EC 2.3.1.16, 2.3.1.9). Catalysed by acetyl-CoA C-acetyltransferase: thlA, FRZ61_17720, yfcY, atoB, FRZ61_51360; acetyl-CoA acyltransferase: FRZ61_47730.

## Further reactions
- Hexadecanoic acid <=> Palmitoyl-CoA. ATP + Hexadecanoic acid + CoA <=> AMP + Palmitoyl-CoA + Diphosphate (R01280, EC 6.2.1.3). Catalysed by long-chain-fatty-acid---CoA ligase: FRZ61_40020, FRZ61_47720, FRZ61_51380, FRZ61_51820.
- Acyl-carrier protein + Long-chain fatty acid <=> Long-chain acyl-[acyl-carrier protein]. ATP + Long-chain fatty acid + Acyl-carrier protein <=> AMP + Diphosphate + Long-chain acyl-[acyl-carrier protein] (R01406, EC 6.2.1.20). Catalysed by acyl-[acyl-carrier-protein]-phospholipid O-acyltransferase / long-chain-fatty-acid--[acyl-carrier-protein] ligase: FRZ61_08960.
- Glutaryl-CoA => Crotonoyl-CoA. Glutaryl-CoA + FAD <=> FADH2 + Crotonoyl-CoA + CO2 (R02487, EC 1.3.8.6). Catalysed by glutaryl-CoA dehydrogenase: FRZ61_26630.
- Primary alcohol <=> Aldehyde. Primary alcohol + NAD+ <=> Aldehyde + NADH + H+ (R00623, EC 1.1.1.1). Catalysed by S-(hydroxymethyl)glutathione dehydrogenase / alcohol dehydrogenase: FRZ61_12400; acetaldehyde dehydrogenase / alcohol dehydrogenase: FRZ61_25050; alcohol dehydrogenase, propanol-preferring: FRZ61_21230, FRZ61_33520, FRZ61_38430.
- Aldehyde <=> Fatty acid. Aldehyde + NAD+ + H2O <=> Fatty acid + NADH + H+ (R00631, EC 1.2.1.3). Catalysed by aldehyde dehydrogenase (NAD+): FRZ61_06350, FRZ61_06360, FRZ61_08620.
- Oxidized rubredoxin => Reduced rubredoxin. 2 Reduced rubredoxin + NAD+ + H+ <=> 2 Oxidized rubredoxin + NADH (R02000, EC 1.18.1.3). Catalysed by 3-phenylpropionate/trans-cinnamate dioxygenase ferredoxin reductase component: FRZ61_29560.

## Modules complete in this genome
- beta-Oxidation, acyl-CoA synthesis (M00086)
- beta-Oxidation (M00087)
